Organism: Neoluteolibacter luteus. Proteins placed by automatic annotation (unreviewed entries).

Sub-pathway: adenosylcobalamin from cob(II)yrinate a,c-diamide
Step 2 of 7: corrinoid adenosyltransferase (EC 2.5.1.17). Genes: HHL09_03430 (A0A858RDJ8)
  2 cob(II)alamin + reduced [electron-transfer flavoprotein] + 2 ATP = 2 adenosylcob(III)alamin + 2 triphosphate + oxidized [electron-transfer flavoprotein] + 3 H(+) [RHEA:28671]
  2 cob(II)yrinate a,c diamide + reduced [electron-transfer flavoprotein] + 2 ATP = 2 adenosylcob(III)yrinate a,c-diamide + 2 triphosphate + oxidized [electron-transfer flavoprotein] + 3 H(+) [RHEA:11528]

Pathway: adenosylcobalamin biosynthesis (cofactor biosynthesis) in Neoluteolibacter luteus.
